Organism: Aliivibrio fischeri ES114, genome GCF_000011805.1 (Gammaproteobacteria); 3 of 7 orthologous groups of one pathway present.

- NrdD, Anaerobic ribonucleoside-triphosphate reductase (COG1328; EC 1.1.98.6): VF_RS14880 (WP_011263171.1, 706 aa)
  a ribonucleoside 5'-triphosphate + formate + H(+) = a 2'-deoxyribonucleoside 5'-triphosphate + CO2 + H2O
- ThyA, Thymidylate synthase (COG0207; EC 2.1.1.45): VF_RS02340 (WP_047863653.1, 283 aa)
  dUMP + (6R)-5,10-methylene-5,6,7,8-tetrahydrofolate = 7,8-dihydrofolate + dTMP
- Tmk, Thymidylate kinase (COG0125; EC 2.7.4.9): VF_RS09035 (WP_011262285.1, 210 aa)
  dTMP + ATP = dTDP + ADP
Not found in this genome: Dcd (COG0717), Dut (COG0756), Dut2 (COG4508), ThyX (COG1351)

Pathway or system: Thymidylate biosynthesis.
